Tetrahydrofolate biosynthesis in Eremomyces bilateralis CBS 781.70

Class: Cofactor biosynthesis. Proteins placed by automatic annotation (unreviewed entries).

Sub-pathway: 4-aminobenzoate from chorismate
Step 1 of 2: aminodeoxychorismate synthase (EC 2.6.1.85). Genes: P152DRAFT_459890 (A0A6G1FZA5)
  chorismate + L-glutamine = 4-amino-4-deoxychorismate + L-glutamate [RHEA:11672]

Sub-pathway: 7,8-dihydrofolate from 2-amino-4-hydroxy-6-hydroxymethyl-7,8-dihydropteridine diphosphate and 4-aminobenzoate
Step 1 of 2: dihydropteroate synthase (EC 2.5.1.15); 2-amino-4-hydroxy-6-hydroxymethyldihydropteridine diphosphokinase (EC 2.7.6.3); dihydroneopterin aldolase (EC 4.1.2.25). Genes: P152DRAFT_398061 (A0A6G1G2A7)
  (7,8-dihydropterin-6-yl)methyl diphosphate + 4-aminobenzoate = 7,8-dihydropteroate + diphosphate [RHEA:19949]
  6-hydroxymethyl-7,8-dihydropterin + ATP = (7,8-dihydropterin-6-yl)methyl diphosphate + AMP + H(+) [RHEA:11412]
  7,8-dihydroneopterin = 6-hydroxymethyl-7,8-dihydropterin + glycolaldehyde [RHEA:10540]

Not placed at a step:
Other members. Genes: P152DRAFT_396975 (A0A6G1G3V4)
